Menaquinone biosynthesis in Peptoclostridium acidaminophilum DSM 3953

Genome GCF_000597865.1 (Clostridia); 3 of 12 orthologous groups present.

- MenH, 2-succinyl-6-hydroxy-2,4-cyclohexadiene-1-carboxylate synthase (COG0596; EC 4.2.99.20): EAL2_RS13425 (WP_025436870.1, 271 aa)
- FadM, 1,4-dihydroxy-2-naphthoyl-CoA hydrolase (COG0824; EC 3.1.2.28): EAL2_RS11095 (WP_025436457.1, 138 aa)
- MtnN, Futalosine hydrolase (COG0775; EC 3.2.2.26): EAL2_RS07400 (WP_025435764.1, 233 aa)
Not found in this genome: MenF (COG1169), MenD (COG1165), MenC (COG1441), MenE/FadK (COG0318), MenB (COG0447), MenA (COG1575), MqnA (COG1427), Add (COG1816), MqnD (COG2107)
